One subsystem of AGORA2 Bifidobacterium longum ERR2230158, a genome-scale metabolic model of Bifidobacterium longum ERR2230158, version 2.01: 16 reactions and 13 genes.

- L-aspartate + H2O + O2 -> Hydrogen peroxide + Ammonium + Oxaloacetate in the cytosol. L-aspartate oxidase (EC 1.4.3.16), encoded by ERR2230158.contigs.RAST.CDS.786.
- L-aspartate + Fumarate -> H+ + Iminoaspartate + Succinate in the cytosol. L-aspartate oxidase (EC 1.4.3.16), no gene assigned.
- Dihydroxyacetone phosphate + Iminoaspartate -> 2 H2O + phosphate + quinolinate(2-) in the cytosol. quinolinate synthase (EC 4.1.99.-), encoded by ERR2230158.contigs.RAST.CDS.785.
- 2 H+ + 5-Phospho-alpha-D-ribose 1-diphosphate + quinolinate(2-) -> CO2 + Nicotinate D-ribonucleotide + Diphosphate in the cytosol. Nicotinate-Nucleotide Diphosphorylase (Carboxylating) (EC 2.4.2.19), encoded by ERR2230158.contigs.RAST.CDS.787.
- ATP + H+ + Nicotinate D-ribonucleotide -> Deamino-NAD+ + Diphosphate in the cytosol. Nicotinate-Nucleotide Adenylyltransferase (EC 2.7.7.1, 2.7.7.18), encoded by ERR2230158.contigs.RAST.CDS.1807.
- ATP + Deamino-NAD+ + Ammonium -> AMP + H+ + NAD+ + Diphosphate in the cytosol. NAD synthase (nh3) (EC 6.3.1.5, 6.3.5.1), encoded by ERR2230158.contigs.RAST.CDS.1725.
- ATP + Deamino-NAD+ + L-glutamine + H2O -> AMP + L-glutamate + H+ + NAD+ + Diphosphate in the cytosol. NAD Synthase (Glutamine-Hydrolysing) (EC 6.3.5.1), encoded by ERR2230158.contigs.RAST.CDS.1725.
- 5,6-Dimethylbenzimidazole + Nicotinate D-ribonucleotide -> N1-(5-Phospho-alpha-D-ribosyl)-5,6-dimethylbenzimidazole + H+ + Nicotinate in the cytosol. Nicotinate-nucleotide dimethylbenzimidazole phosphoribosyltransferase (EC 2.4.2.21), no gene assigned.
- H+ + Nicotinate + 5-Phospho-alpha-D-ribose 1-diphosphate -> Nicotinate D-ribonucleotide + Diphosphate in the cytosol. NAPRTase (EC 2.4.2.11), encoded by ERR2230158.contigs.RAST.CDS.158.
- H2O + Nicotinate D-ribonucleotide -> Nicotinate D-ribonucleoside + phosphate in the cytosol. Nicotinate D-Ribonucleotide Phosphohydrolase (EC 3.1.3.-, 3.1.3.5), encoded by ERR2230158.contigs.RAST.CDS.1484 or ERR2230158.contigs.RAST.CDS.1496.
- L-aspartate + O2 -> Hydrogen peroxide + H+ + Iminoaspartate in the cytosol. L-aspartate oxidase (EC 1.4.3.16), encoded by ERR2230158.contigs.RAST.CDS.786.
- ATP + NAD+ -> ADP + H+ + NADP+ in the cytosol. NAD Kinase (EC 2.7.1.23), encoded by ERR2230158.contigs.RAST.CDS.1819.
- dTTP + NAD+ -> dTDP + H+ + NADP+ in the cytosol. NAD kinase (dTTP) (EC 2.7.1.23), encoded by ERR2230158.contigs.RAST.CDS.1819.
- H2O + Nicotinamide -> Nicotinate + Ammonium in the cytosol. nicotinamidase (EC 3.5.1.19), encoded by ERR2230158.contigs.RAST.CDS.1657.
- NAD+ + NADPH <-> NADH + NADP+ in the cytosol. NAD(P) transhydrogenase (B-specific) (EC 1.6.1.1), encoded by (ERR2230158.contigs.RAST.CDS.1614 or ERR2230158.contigs.RAST.CDS.1615) or ERR2230158.contigs.RAST.CDS.1613.
- 2 H+ [extracellular space] + NADH [cytosol] + NADP+ [cytosol] -> 2 H+ [cytosol] + NAD+ [cytosol] + NADPH [cytosol]. NAD(P) transhydrogenase (EC 1.6.1.1), encoded by ERR2230158.contigs.RAST.CDS.1613 and (ERR2230158.contigs.RAST.CDS.1615 or ERR2230158.contigs.RAST.CDS.1614).

Genes: ERR2230158.contigs.RAST.CDS.786, ERR2230158.contigs.RAST.CDS.1819, ERR2230158.contigs.RAST.CDS.1725, ERR2230158.contigs.RAST.CDS.158, ERR2230158.contigs.RAST.CDS.1657, ERR2230158.contigs.RAST.CDS.1807, ERR2230158.contigs.RAST.CDS.787, ERR2230158.contigs.RAST.CDS.1484, ERR2230158.contigs.RAST.CDS.1496, ERR2230158.contigs.RAST.CDS.785, ERR2230158.contigs.RAST.CDS.1614, ERR2230158.contigs.RAST.CDS.1615, ERR2230158.contigs.RAST.CDS.1613

Subsystem: NAD metabolism